Nucleotide Metabolism in Nocardiopsis chromatogenes YIM 90109
Subsystem of EMBL GEMs Nocardiopsis chromatogenes YIM 90109, a genome-scale metabolic model of Nocardiopsis chromatogenes YIM 90109. It holds 3 reactions and 4 genes.
The model file names no subsystems; reactions are grouped by the subsystem or pathway that their identifiers have in BiGG, VMH, KEGG or MetaCyc, so a group may be only a fragment of its pathway.

1. Adenylate kinase (Inorganic triphosphate) (ADK2), EC 2.7.4.3
   AMP + Inorganic triphosphate ⇌ ADP + Diphosphate  (cytosol)
   Genes: WP_083939429.1

2. CTP synthase  NH3 (CTPS1), EC 6.3.4.2
   ATP + Ammonium + UTP → ADP + CTP + 2 H+ + Phosphate  (cytosol)
   Genes: WP_017622127.1 or WP_017622778.1

3. 5-Methylcytosine aminohydrolase (MCSNAH), EC 3.5.4.1
   H+ + H2O + 5-Methylcytosine ⇌ Ammonium + Thymine  (cytosol)
   Genes: WP_026123556.1